Protein modification > glycosylation > N-linked glycosylation > oligosaccharyl transferase (OST) complex > component DGL1
Zea mays, MapMan bin assignment (MapMan store resource 537)

Identifier: 18.1.1.5.5
Parent bin: Protein modification > glycosylation > N-linked glycosylation > oligosaccharyl transferase (OST) complex

Genes assigned to this bin (2):
- LOC100191802 (dolichyl-diphosphooligosaccharide--protein glycosyltransferase 48 kDasubunit)
- LOC100274092 (dolichyl-diphosphooligosaccharide--protein glycosyltransferase 48 kDasubunit)
